Pathway: Vitamin B6 metabolism - Marichromatium purpuratum
KEGG pathway mpur00750
Organism: Marichromatium purpuratum (Prokaryotes > Bacteria > other Gammaproteobacteria > Marichromatium)
The steps and any description are KEGG's general ones. This genome's genes are matched to them by orthology.
Only part of this genome's gene assignments is listed here.
Class: Metabolism > Metabolism of cofactors and vitamins

Pyridoxal phosphate biosynthesis, erythrose-4P => pyridoxal-P (module M00124, partly present)
1) D-Erythrose 4-phosphate <=> 4-Phospho-D-erythronate. Reaction R01825.
2) 4-Phospho-D-erythronate <=> 2-Oxo-3-hydroxy-4-phosphobutanoate. Reaction R04210.
3) 2-Oxo-3-hydroxy-4-phosphobutanoate <=> O-Phospho-4-hydroxy-L-threonine. O-Phospho-4-hydroxy-L-threonine + 2-Oxoglutarate <=> 2-Oxo-3-hydroxy-4-phosphobutanoate + L-Glutamate (R05085, EC 2.6.1.52). Catalysed by phosphoserine aminotransferase: MARPU_04640.
4) O-Phospho-4-hydroxy-L-threonine => 2-Amino-3-oxo-4-phosphonooxybutyrate. O-Phospho-4-hydroxy-L-threonine + NAD+ <=> 2-Amino-3-oxo-4-phosphonooxybutyrate + NADH + H+ (R05681, EC 1.1.1.262). Catalysed by 4-hydroxythreonine-4-phosphate dehydrogenase: pdxA (MARPU_15455).
5) 2-Amino-3-oxo-4-phosphonooxybutyrate => 3-Amino-2-oxopropyl phosphate. 2-Amino-3-oxo-4-phosphonooxybutyrate <=> 3-Amino-2-oxopropyl phosphate + CO2 (R07406, EC 1.1.1.262). Catalysed by 4-hydroxythreonine-4-phosphate dehydrogenase: pdxA.
6) 3-Amino-2-oxopropyl phosphate => Pyridoxine phosphate. 3-Amino-2-oxopropyl phosphate + 1-Deoxy-D-xylulose 5-phosphate <=> Pyridoxine phosphate + Orthophosphate + 2 H2O (R05838, EC 2.6.99.2). Catalysed by pyridoxine 5-phosphate synthase: MARPU_08865.
7) Pyridoxine phosphate => Pyridoxal phosphate. Pyridoxine phosphate + Oxygen <=> Hydrogen peroxide + Pyridoxal phosphate (R00278, EC 1.4.3.5). Catalysed by pyridoxamine 5'-phosphate oxidase: MARPU_03235.

Further reactions
- O-Phospho-4-hydroxy-L-threonine => 4-Hydroxy-L-threonine. O-Phospho-4-hydroxy-L-threonine + H2O <=> 4-Hydroxy-L-threonine + Orthophosphate (R05086, EC 4.2.3.1). Catalysed by threonine synthase: MARPU_14590.
- Pyridoxine <=> Pyridoxal. Pyridoxine + Oxygen <=> Pyridoxal + Hydrogen peroxide (R01711, EC 1.4.3.5). Catalysed by pyridoxamine 5'-phosphate oxidase: MARPU_03235.
- Pyridoxamine phosphate => Pyridoxal phosphate. Pyridoxamine phosphate + H2O + Oxygen <=> Pyridoxal phosphate + Ammonia + Hydrogen peroxide (R00277, EC 1.4.3.5). Catalysed by pyridoxamine 5'-phosphate oxidase: MARPU_03235.
- Pyridoxamine <=> Pyridoxal. Pyridoxamine + H2O + Oxygen <=> Pyridoxal + Ammonia + Hydrogen peroxide (R01710, EC 1.4.3.5). Catalysed by pyridoxamine 5'-phosphate oxidase: MARPU_03235.
